Gluconeogenesis in Ligilactobacillus ruminis ATCC 27782

Class: Carbohydrate biosynthesis. Proteins placed by automatic annotation (unreviewed entries).

Member: glucose-6-phosphate isomerase (EC 5.3.1.9). Genes: pgi (LRC_14880, G2SQZ9)
  alpha-D-glucose 6-phosphate = beta-D-fructose 6-phosphate [RHEA:11816]
Member: triose-phosphate isomerase (EC 5.3.1.1). Genes: tpiA (LRC_06430, G2SMN9)
  D-glyceraldehyde 3-phosphate = dihydroxyacetone phosphate [RHEA:18585]
Member: phosphoenolpyruvate carboxykinase (ATP) (EC 4.1.1.49). Genes: pckA (LRC_07570, G2SN79)
  oxaloacetate + ATP = phosphoenolpyruvate + ADP + CO2 [RHEA:18617]
Member: L-serine ammonia-lyase (EC 4.3.1.17). Genes: sdhB (LRC_06300, G2SMM8)
  L-serine = pyruvate + NH4(+) [RHEA:19169]
